A KEGG organism pathway
Organism: Thiohalocapsa sp. PB-PSB1 (Prokaryotes > Bacteria > other Gammaproteobacteria > Thiohalocapsa)
Projected from a reference pathway through KEGG orthologs, so not all of it need apply to this organism.

## Reactions
  L-Aspartate => 4-Phospho-L-aspartate. ATP + L-Aspartate <=> ADP + 4-Phospho-L-aspartate (R00480, EC 2.7.2.4). Catalysed by aspartate kinase: N838_16180.
  Sulfate => Adenylyl sulfate. ATP + Sulfate <=> Diphosphate + Adenylyl sulfate (R00529, EC 2.7.7.4). Catalysed by sulfate adenylyltransferase: sat (N838_30775).
  Pyruvate + L-Aspartate 4-semialdehyde => (2S,4S)-4-Hydroxy-2,3,4,5-tetrahydrodipicolinate. L-Aspartate 4-semialdehyde + Pyruvate <=> (2S,4S)-4-Hydroxy-2,3,4,5-tetrahydrodipicolinate + H2O (R10147, EC 4.3.3.7). Catalysed by 4-hydroxy-tetrahydrodipicolinate synthase: N838_10060.
  (2S,4S)-4-Hydroxy-2,3,4,5-tetrahydrodipicolinate => 2,3,4,5-Tetrahydrodipicolinate. 2,3,4,5-Tetrahydrodipicolinate + NAD+ + H2O <=> (2S,4S)-4-Hydroxy-2,3,4,5-tetrahydrodipicolinate + NADH + H+ (R04198, EC 1.17.1.8). Catalysed by 4-hydroxy-tetrahydrodipicolinate reductase: dapB (N838_01315).
  (2S,4S)-4-Hydroxy-2,3,4,5-tetrahydrodipicolinate => 2,3,4,5-Tetrahydrodipicolinate. 2,3,4,5-Tetrahydrodipicolinate + NADP+ + H2O <=> (2S,4S)-4-Hydroxy-2,3,4,5-tetrahydrodipicolinate + NADPH + H+ (R04199, EC 1.17.1.8). Catalysed by 4-hydroxy-tetrahydrodipicolinate reductase: dapB.

## Other genes on the map
  asd (N838_17645): aspartate-semialdehyde dehydrogenase [K00133; EC 1.2.1.11]

The pathway described above: Monobactam biosynthesis - Thiohalocapsa sp. PB-PSB1
KEGG pathway thip00261
Class: Metabolism > Biosynthesis of other secondary metabolites
